Lipopolysaccharide biosynthesis in Aurantimonas manganoxydans SI85-9A1

Class: Bacterial outer membrane biogenesis. Proteins placed by automatic annotation (unreviewed entries).

Member: 3-deoxy-8-phosphooctulonate synthase (EC 2.5.1.55). Genes: kdsA (SI859A1_01663, Q1YI21)
  D-arabinose 5-phosphate + phosphoenolpyruvate + H2O = 3-deoxy-alpha-D-manno-2-octulosonate-8-phosphate + phosphate [RHEA:14053]
